DNA replication in Gracilibacillus salitolerans

Class: Genetic information processing. Proteins placed by automatic annotation (unreviewed entries).

Member: ribonucleoside-diphosphate reductase (EC 1.17.4.1). Genes: GI584_07015 (A0A5Q2TG42), GI584_07010 (A0A5Q2TIH1), GI584_21600 (A0A5Q2TNE3)
  a 2'-deoxyribonucleoside 5'-diphosphate + [thioredoxin]-disulfide + H2O = a ribonucleoside 5'-diphosphate + [thioredoxin]-dithiol [RHEA:23252]
